Pathway: Phosphotransferase system (PTS) - Haliangium ochraceum
KEGG pathway hoh02060
Organism: Haliangium ochraceum (Prokaryotes > Bacteria > Myxococcota > Haliangium)
Derived from the reference map by orthology, which does not show that the pathway is active here.
Class: Environmental Information Processing > Membrane transport

## Interactions and regulation (reference wiring, genes placed by orthology)
* Hoch_2761 [ptsI] activates Hoch_2760 [ptsH] by phosphorylation.
* Hoch_2760 [ptsH] activates Hoch_1479 [nagE] by phosphorylation.
* Hoch_1479 [nagE] is linked to N-Acetyl-D-glucosamine 6-phosphate (relation type not given).
* Hoch_2761 [ptsI] activates Hoch_1476 [fruB]/Hoch_2760 [ptsH] by phosphorylation.
* N-Acetyl-D-glucosamine is linked to Hoch_1479 [nagE] (relation type not given).
* Nitrogen is linked to Hoch_2757 [ptsN] (relation type not given).

## Genes
* Hoch_2761: phosphoenolpyruvate-protein phosphotransferase [K08483; EC 2.7.3.9]
* Hoch_2760: Phosphotransferase system, phosphocarrier protein HPr [K02784]
* Hoch_1479: PTS system, glucose-like IIB subunint [K02804; EC 2.7.1.193]
* Hoch_1476: phosphoenolpyruvate-protein phosphotransferase [K23993; EC 2.7.3.9, 2.7.1.202]
* Hoch_2757: putative PTS IIA-like nitrogen-regulatory protein PtsN [K02806; EC 2.7.1.-]
